Organism: Halalkalibaculum roseum. Proteins placed by automatic annotation (unreviewed entries).

Sub-pathway: 1-deoxy-D-xylulose 5-phosphate from D-glyceraldehyde 3-phosphate and pyruvate
Step 1 of 1: 1-deoxy-D-xylulose-5-phosphate synthase (EC 2.2.1.7). Genes: dxs (G3570_13810, A0A6M1SZC4)
  D-glyceraldehyde 3-phosphate + pyruvate + H(+) = 1-deoxy-D-xylulose 5-phosphate + CO2 [RHEA:12605]

Pathway: 1-deoxy-D-xylulose 5-phosphate biosynthesis (metabolic intermediate biosynthesis) in Halalkalibaculum roseum.
